Pathway: Folate transport and metabolism - Schaalia meyeri
KEGG pathway amy04981
Organism: Schaalia meyeri (Prokaryotes > Bacteria > Actinomycetota > Schaalia)
Genes are placed on KEGG's reference pathway by orthology. The organism may not use every step.
Class: Organismal Systems > Digestive system

Genes
ADJ76_00255: 5-formyltetrahydrofolate cyclo-ligase [K01934; EC 6.3.3.2]
ADJ76_01740: dihydrofolate reductase [K00287; EC 1.5.1.3]
ADJ76_01005: serine hydroxymethyltransferase [K00600; EC 2.1.2.1]
ADJ76_01745: thymidylate synthase [K00560; EC 2.1.1.45]
